Organism: Canis lupus familiaris

Ligands in cell-cell communication lists:
- CEACAM1: listed by ConnectomeDB2025; inferred from the human pair; PMID 26982724
- HMGB1 (High mobility group protein B1): listed by ConnectomeDB2025; inferred from the human pair; PMID 22842346
- LGALS9: listed by ConnectomeDB2025; inferred from the human pair; PMID 16286920

Receptor: HAVCR2